Pyruvate metabolism in Chroogloeocystis siderophila 5 2 s c 1
Subsystem of EMBL GEMs Chroogloeocystis siderophila 5 2 s c 1, a genome-scale metabolic model of Chroogloeocystis siderophila 5 2 s c 1. It holds 10 reactions and 10 genes.
The model file names no subsystems; reactions are grouped by the subsystem or pathway that their identifiers have in BiGG, VMH, KEGG or MetaCyc, so a group may be only a fragment of its pathway.

1. Acetate kinase, EC 2.7.2.15
   Acetate + ATP <-> Acetyl phosphate + ADP  (cytosol)
   Genes: WP_073547908.1 or WP_073549020.1

2. Phosphotransacetylase, EC 2.3.1.8
   Acetyl-CoA + Phosphate <-> Acetyl phosphate + CoA  (cytosol)
   Genes: WP_073548683.1

3. Acetyl-CoA synthetase, EC 6.2.1.1
   Acetate + ATP + CoA -> Acetyl-CoA + AMP + Diphosphate  (cytosol)
   Genes: WP_073548213.1

4. Acetaldehyde dehydrogenase (acetylating), EC 1.2.1.10
   Acetaldehyde + CoA + NAD+ <-> Acetyl-CoA + H+ + NADH  (cytosol)
   Genes: WP_073548947.1

5. Acetaldehyde dehydrogenase
   Acetyl-CoA + 2 H+ + 2 NADH -> CoA + Ethanol + 2 NAD+  (cytosol)
   Genes: WP_073548947.1

6. Alcohol dehydrogenase (ethanol), EC 1.1.1.71
   Ethanol + NAD+ <-> Acetaldehyde + H+ + NADH  (cytosol)
   Genes: WP_073548947.1 or WP_073549125.1 or WP_073549318.1

7. Alcohol dehydrogenase  reverse rxn  acetaldehyde   ethanol, EC 1.1.1.71
   Acetaldehyde + H+ + NADH -> Ethanol + NAD+  (cytosol)
   Genes: WP_073548947.1 or WP_073549318.1

8. Aldose reductase (acetol)
   Acetol + H+ + NADPH -> (S)-Propane-1,2-diol + NADP+  (cytosol)

9. D-Lactaldehyde NAD+ oxidoreductase (glutathione-formylating)
   Reduced glutathione + D-Lactaldehyde + NAD+ <-> H+ + (R)-S-Lactoylglutathione + NADH  (cytosol)
   Genes: WP_073549125.1 or WP_073550568.1

10. Pyruvate formate lyase, EC 2.3.1.54
   CoA + Pyruvate -> Acetyl-CoA + Formate  (cytosol)
   Genes: WP_073548905.1 or (WP_073548904.1 and WP_073548905.1)

Genes: WP_073548947.1, WP_073547908.1, WP_073549020.1, WP_073548213.1, WP_073549318.1, WP_073549125.1, WP_073550568.1, WP_073548905.1, WP_073548904.1, WP_073548683.1